# Arabinogalactan biosynthesis - Mycobacterium - Mycobacteroides chelonae
KEGG pathway mche00572
Organism: Mycobacteroides chelonae (Prokaryotes > Bacteria > Actinomycetota > Mycobacteroides)
Derived from the reference map by orthology, which does not show that the pathway is active here.
Only part of this genome's gene assignments is listed here.
Class: Metabolism > Glycan biosynthesis and metabolism

Just like lipoarabinomannan (map00571), arabinogalactan (AG) is a major heteropolysaccharide found on the mycobacterium cell wall. AG consists of a linear galactan chain of galactofuranosyl (Galf) residues covalently connected to peptidoglycan (PG), with branches of three similar arabinan chains comprising arabinofuranosyl (Araf) residues. The non-reducing ends of arabinans are often covalently attached to the long fatty acids of mycolic acids. Thus, the covalently linked network of PG and mycolylated AG, termed the mycolyl-arabinogalactan-peptidoglycan (mAGP) complex, forms an exceptionally robust cell wall and provides a permeability barrier to antibiotics.

Galactofuranan biosynthesis, decaprenyl phosphate + UDP-GlcNAc (+ dTDP-Rha/UDP-Galf) => GL-5 (module M00888, complete in this genome):
1) Decaprenol phosphate + UDP-N-acetyl-D-glucosamine => GlcNAc-pyrophosphoryldecaprenol. UDP-N-acetyl-D-glucosamine + Decaprenol phosphate <=> UMP + GlcNAc-pyrophosphoryldecaprenol (R12075, EC 2.7.8.35). Catalysed by UDP-GlcNAc:undecaprenyl-phosphate/decaprenyl-phosphate GlcNAc-1-phosphate transferase: BB28_07180.
2) GlcNAc-pyrophosphoryldecaprenol + dTDP-L-rhamnose => Rhamnosyl-N-acetyl-glucosaminyl-decaprenyl diphosphate. dTDP-L-rhamnose + GlcNAc-pyrophosphoryldecaprenol <=> dTDP + Rhamnosyl-N-acetyl-glucosaminyl-decaprenyl diphosphate (R12077, EC 2.4.1.289). Catalysed by N-acetylglucosaminyl-diphospho-decaprenol L-rhamnosyltransferase: BB28_18475.
3) Rhamnosyl-N-acetyl-glucosaminyl-decaprenyl diphosphate + UDP-alpha-D-galactofuranose => Glycolipid 3. UDP-alpha-D-galactofuranose + Rhamnosyl-N-acetyl-glucosaminyl-decaprenyl diphosphate <=> UDP + Glycolipid 3 (R12078, EC 2.4.1.287). Catalysed by rhamnopyranosyl-N-acetylglucosaminyl-diphospho-decaprenol beta-1,3/1,4-galactofuranosyltransferase: BB28_01040.
4) Glycolipid 3 => Glycolipid 4. UDP-alpha-D-galactofuranose + Glycolipid 3 <=> UDP + Glycolipid 4 (R12079, EC 2.4.1.287). Catalysed by rhamnopyranosyl-N-acetylglucosaminyl-diphospho-decaprenol beta-1,3/1,4-galactofuranosyltransferase: BB28_01040.
5) Glycolipid 4 => Glycolipid 5. UDP-alpha-D-galactofuranose + Glycolipid 4 <=> UDP + Glycolipid 5 (R12080, EC 2.4.1.288). Catalysed by galactofuranosylgalactofuranosylrhamnosyl-N-acetylglucosaminyl-diphospho-decaprenol beta-1,5/1,6-galactofuranosyltransferase: BB28_00875.

Further reactions:
AGP + Trehalose monomycolate => mAGP. Trehalose monomycolate + AGP <=> alpha,alpha-Trehalose + mAGP (R13278, EC 2.3.1.-). Catalysed by diacylglycerol O-acyltransferase / trehalose O-mycolyltransferase / mycolyltransferase Ag85: BB28_00895, BB28_00900, BB28_00905, BB28_17055.

Other genes on the map:
BB28_00965: arabinosyltransferase A [K11385; EC 2.4.2.-]
BB28_00960: arabinosyltransferase B [K11386; EC 2.4.2.-]
BB28_00980: galactan 5-O-arabinofuranosyltransferase [K13686; EC 2.4.2.46]
BB28_00890: arabinofuranosyltransferase [K13687; EC 2.4.2.-]
BB28_14985: arabinofuranan 3-O-arabinosyltransferase [K16647; EC 2.4.2.47]
BB28_22905: arabinofuranan 3-O-arabinosyltransferase [K16648; EC 2.4.2.-]
BB28_01055: D-galactosaminyltransferase [K22902]
BB28_18485: cell wall biosynthesis protein [K27775]

Modules complete in this genome:
Galactofuranan biosynthesis, decaprenyl phosphate + UDP-GlcNAc (+ dTDP-Rha/UDP-Galf) => GL-5 (M00888)
